Organism: Dioscorea dumetorum
Source: MapMan bin assignment (PLAZA 5.0)

Genes assigned to this bin (2):
- DDU501G0050
- DDU775G0035

MapMan bin: Cell cycle organisation > DNA replication > preinitiation > DNA topoisomerase (TOP1)
Identifier: 13.2.1.5
Parent bin: Cell cycle organisation > DNA replication > preinitiation
